MapMan bin: Vesicle trafficking > retrograde trafficking > Coat protein I (COPI) coatomer machinery > coat protein complex > cargo adaptor F-subcomplex > subunit delta
Species: Solanum lycopersicum
Database: MapMan bin assignment (MapMan store resource 539)
Identifier: 22.2.1.1.4.3
Parent bin: Vesicle trafficking > retrograde trafficking > Coat protein I (COPI) coatomer machinery > coat protein complex > cargo adaptor F-subcomplex

Genes assigned to this bin (3):
- Solyc10g038120
- Solyc10g038110
- LOC101266270 (coatomer subunit delta)
